Glycerophospholipid metabolism - Metabacillus dongyingensis
KEGG pathway mdg00564
Organism: Metabacillus dongyingensis (Prokaryotes > Bacteria > Bacilli > Metabacillus)
Projected from a reference pathway through KEGG orthologs, so not all of it need apply to this organism.
Class: Metabolism > Lipid metabolism

## Phosphatidylcholine (PC) biosynthesis, PE => PC (module M00091, complete in this genome)
1. Phosphatidylethanolamine => Phosphatidyl-N-methylethanolamine. S-Adenosyl-L-methionine + Phosphatidylethanolamine <=> S-Adenosyl-L-homocysteine + Phosphatidyl-N-methylethanolamine (R02056, EC 2.1.1.17). Catalysed by phosphatidylethanolamine/phosphatidyl-N-methylethanolamine N-methyltransferase: K8L98_14695.
2. Phosphatidyl-N-methylethanolamine => Phosphatidyl-N-dimethylethanolamine. S-Adenosyl-L-methionine + Phosphatidyl-N-methylethanolamine <=> S-Adenosyl-L-homocysteine + Phosphatidyl-N-dimethylethanolamine (R03424, EC 2.1.1.71). Catalysed by phosphatidylethanolamine/phosphatidyl-N-methylethanolamine N-methyltransferase: K8L98_14695.
3. Phosphatidyl-N-dimethylethanolamine => Phosphatidylcholine. S-Adenosyl-L-methionine + Phosphatidyl-N-dimethylethanolamine <=> S-Adenosyl-L-homocysteine + Phosphatidylcholine (R01320, EC 2.1.1.71). Catalysed by phosphatidylethanolamine/phosphatidyl-N-methylethanolamine N-methyltransferase: K8L98_14695.

## Phosphatidylethanolamine (PE) biosynthesis, PA => PS => PE (module M00093, complete in this genome)
1. Phosphatidate => CDP-diacylglycerol. CTP + Phosphatidate <=> Diphosphate + CDP-diacylglycerol (R01799, EC 2.7.7.41). Catalysed by phosphatidate cytidylyltransferase: K8L98_11160, K8L98_12630.
2. CDP-diacylglycerol => Phosphatidylserine. CDP-diacylglycerol + L-Serine <=> CMP + Phosphatidylserine (R01800, EC 2.7.8.8). Catalysed by CDP-diacylglycerol---serine O-phosphatidyltransferase: pssA (K8L98_18100).
3. Phosphatidylserine => Phosphatidylethanolamine. Phosphatidylserine <=> Phosphatidylethanolamine + CO2 (R02055, EC 4.1.1.65). Catalysed by phosphatidylserine decarboxylase: K8L98_18095.

## Further reactions
  1,2-Diacyl-sn-glycerol => Phosphatidate. ATP + 1,2-Diacyl-sn-glycerol <=> ADP + Phosphatidate (R02240, EC 2.7.1.107). Catalysed by diacylglycerol kinase (ATP): K8L98_01955.
  sn-Glycero-3-phosphocholine => sn-Glycerol 3-phosphate + Choline. sn-Glycero-3-phosphocholine + H2O <=> Choline + sn-Glycerol 3-phosphate (R01030, EC 3.1.4.46). Catalysed by glycerophosphoryl diester phosphodiesterase: K8L98_08605, K8L98_12395, K8L98_14165, K8L98_15400, K8L98_17250, K8L98_01935, K8L98_02170, K8L98_02750, K8L98_23390.
  sn-Glycerol 3-phosphate <=> Glycerone phosphate. sn-Glycerol 3-phosphate + NAD+ <=> Glycerone phosphate + NADH + H+ (R00842, EC 1.1.1.94). Catalysed by glycerol-3-phosphate dehydrogenase (NAD(P)+): K8L98_16535.
  1-Acyl-sn-glycerol 3-phosphate => Phosphatidate. Phosphatidate + CoA <=> 1-Acyl-sn-glycerol 3-phosphate + Acyl-CoA (R02241, EC 2.3.1.51). Catalysed by 1-acyl-sn-glycerol-3-phosphate acyltransferase: K8L98_16575.
  sn-Glycerol 1-phosphate => Heptaprenylglyceryl phosphate. sn-Glycerol 1-phosphate + all-trans-Heptaprenyl diphosphate <=> Heptaprenylglyceryl phosphate + Diphosphate (R12699, EC 2.5.1.-). Catalysed by heptaprenylglyceryl phosphate synthase: K8L98_01845.
  Heptaprenylglycerol => Diacetylheptaprenylglycerol. Heptaprenylglycerol + 2 Acetyl-CoA <=> Diacetylheptaprenylglycerol + 2 CoA (R12701, EC 2.3.1.-). Catalysed by heptaprenylglycerol acetyltransferase: K8L98_22760.
  sn-Glycerol 3-phosphate <=> Glycerone phosphate. sn-Glycerol 3-phosphate + NADP+ <=> Glycerone phosphate + NADPH + H+ (R00844, EC 1.1.1.94). Catalysed by glycerol-3-phosphate dehydrogenase (NAD(P)+): K8L98_16535.
  sn-Glycerol 3-phosphate <=> Glycerone phosphate. sn-Glycerol 3-phosphate + FAD <=> Glycerone phosphate + FADH2 (R00848, EC 1.1.5.3). Catalysed by glycerol-3-phosphate dehydrogenase: K8L98_04050.
  sn-Glycerol 3-phosphate => 1-Acyl-sn-glycerol 3-phosphate. Acyl phosphate + sn-Glycerol 3-phosphate <=> 1-Acyl-sn-glycerol 3-phosphate + Orthophosphate (R12241, EC 2.3.1.275). Catalysed by acyl phosphate:glycerol-3-phosphate acyltransferase: plsY (K8L98_12355).
  sn-Glycero-3-phosphoethanolamine => Ethanolamine + sn-Glycerol 3-phosphate. sn-Glycero-3-phosphoethanolamine + H2O <=> Ethanolamine + sn-Glycerol 3-phosphate (R01470, EC 3.1.4.46). Catalysed by glycerophosphoryl diester phosphodiesterase: K8L98_08605, K8L98_12395, K8L98_14165, K8L98_15400, K8L98_17250, K8L98_01935, K8L98_02170, K8L98_02750, K8L98_23390.
  CDP-diacylglycerol => Phosphatidylglycerophosphate. CDP-diacylglycerol + sn-Glycerol 3-phosphate <=> CMP + Phosphatidylglycerophosphate (R01801, EC 2.7.8.5). Catalysed by CDP-diacylglycerol---glycerol-3-phosphate 3-phosphatidyltransferase: pgsA (K8L98_11360).
  Phosphatidylglycerophosphate => Phosphatidylglycerol. Phosphatidylglycerophosphate + H2O <=> Phosphatidylglycerol + Orthophosphate (R02029, EC 3.1.3.27). Catalysed by phosphatidylglycerophosphatase B: K8L98_04375.
  Phosphatidylglycerol => Cardiolipin. 2 Phosphatidylglycerol <=> Cardiolipin + Glycerol (R07390, EC 2.7.8.-). Catalysed by cardiolipin synthase A/B: cls (K8L98_05935), cls (K8L98_23980).

## Other genes on the map
  K8L98_19660: alpha/beta hydrolase [K01048; EC 3.1.1.5]

## Modules complete in this genome
  Phosphatidylcholine (PC) biosynthesis, PE => PC (M00091)
  Phosphatidylethanolamine (PE) biosynthesis, PA => PS => PE (M00093)
